One subsystem of EMBL GEMs Turicella otitidis ATCC 51513, a genome-scale metabolic model of Turicella otitidis ATCC 51513: 7 reactions and 6 genes.
The model file names no subsystems; reactions are grouped by the subsystem or pathway that their identifiers have in BiGG, VMH, KEGG or MetaCyc, so a group may be only a fragment of its pathway.

1. Murein D,D-endopeptidase (murein4px4p) (periplasm)
   H2O + Two disacharide linked murein units, tetrapeptide corsslinked tetrapeptide (A2pm->D-ala) (middle of chain) → Two linked disacharide tetrapeptide murein units (uncrosslinked, middle of chain)  (periplasm)
   Genes: WP_004601240.1

2. Murein lytic transglycosylase (murein4p4p) (periplasm)
   Two linked disacharide tetrapeptide murein units (uncrosslinked, middle of chain) → 2 N-Acetyl-D-glucosamine(anhydrous)N-Acetylmuramyl-tetrapeptide  (periplasm)

3. N-Acetyl-D-glucosamine(anhydrous)N-Acetylmuramyl-tetrapeptide amidase (periplasm)
   N-Acetyl-D-glucosamine(anhydrous)N-Acetylmuramyl-tetrapeptide + H2O → L-alanine-D-glutamate-meso-2,6-diaminoheptanedioate-D-alanine + N-Acetyl-D-glucosamine(anhydrous)N-Acetylmuramic acid  (periplasm)

4. N-Acetyl-D-glucosamine(anhydrous)N-Acetylmuramyl-tetrapeptide L,D-carboxypeptidase (periplasmic)
   N-Acetyl-D-glucosamine(anhydrous)N-Acetylmuramyl-tetrapeptide + H2O → D-Alanine + N-Acetyl-D-glucosamine(anhydrous)N-Acetylmuramyl-tripeptide  (periplasm)

5. N-Acetyl-D-glucosamine(anhydrous)N-Acetylmuramyl-tripeptide amidase (periplasm)
   N-Acetyl-D-glucosamine(anhydrous)N-Acetylmuramyl-tripeptide + H2O → L-alanine-D-glutamate-meso-2,6-diaminoheptanedioate + N-Acetyl-D-glucosamine(anhydrous)N-Acetylmuramic acid  (periplasm)

6. Tripeptide (LalaDgluMdap) transport via ABC system (periplasm)
   ATP [cytosol] + H2O [cytosol] + L-alanine-D-glutamate-meso-2,6-diaminoheptanedioate [periplasm] → L-alanine-D-glutamate-meso-2,6-diaminoheptanedioate [cytosol] + ADP [cytosol] + H+ [cytosol] + Phosphate [cytosol]
   Genes: WP_004600031.1 and WP_004600875.1 and WP_004600877.1 and WP_004600878.1 and WP_004600879.1

7. UDP-N-acetylmuramate:L-alanyl-gamma-D-glutamyl-meso-diaminopimelate ligase
   L-alanine-D-glutamate-meso-2,6-diaminoheptanedioate + ATP + UDP-N-acetylmuramate → ADP + H+ + Phosphate + UDP-N-acetylmuramoyl-L-alanyl-D-gamma-glutamyl-meso-2,6-diaminopimelate  (cytosol)

Genes: WP_004600031.1, WP_004600875.1, WP_004600877.1, WP_004600878.1, WP_004600879.1, WP_004601240.1

Subsystem: Murein Recycling